Pentose and glucuronate interconversion in Neoaquamicrobium microcysteis

Class: Carbohydrate metabolism. Proteins placed by automatic annotation (unreviewed entries).

Member: glucuronate isomerase (EC 5.3.1.12). Genes: uxaC (FY036_09100, A0A5D4GZ89)
  D-glucuronate = D-fructuronate [RHEA:13049]
Member: mannonate dehydratase (EC 4.2.1.8). Genes: uxuA (FY036_09105, A0A5D4H2Z6)
  D-mannonate = 2-dehydro-3-deoxy-D-gluconate + H2O [RHEA:20097]
